Organism: Microbacterium schleiferi. Proteins placed by automatic annotation (unreviewed entries).

Member: purine-nucleoside phosphorylase (EC 2.4.2.1). Genes: IT882_03575 (A0A7S8RIA2)
  a purine 2'-deoxy-D-ribonucleoside + phosphate = a purine nucleobase + 2-deoxy-alpha-D-ribose 1-phosphate [RHEA:36431]

Pathway: purine nucleoside salvage (purine metabolism) in Microbacterium schleiferi.
